Hexose metabolism in Enterococcus pallens ATCC BAA-351

Class: Carbohydrate metabolism. Proteins placed by automatic annotation (unreviewed entries).

Member: aldose 1-epimerase (EC 5.1.3.3). Genes: UAU_00341 (R2QR11), UAU_02350 (R2T042)
  alpha-D-glucose = beta-D-glucose [RHEA:10264]
